One subsystem of EMBL GEMs Algoriphagus resistens NH1, a genome-scale metabolic model of Algoriphagus resistens NH1: 12 reactions and 15 genes.
The model file names no subsystems; reactions are grouped by the subsystem or pathway that their identifiers have in BiGG, VMH, KEGG or MetaCyc, so a group may be only a fragment of its pathway.

reaction | equation | compartment | EC | gene rule | PMID
Oxoglutarate dehydrogenase (dihydrolipoamide S-succinyltransferase) | Coenzyme A + S Succinyldihydrolipoamide => Succinyl-CoA + Dihydrolipoamide | cytosol | 2.3.1.61 | WP_057938117.1 or WP_057939639.1 | -
Succinyl-CoA synthetase (ADP-forming) | ATP + Coenzyme A + Succinate <=> ADP + Phosphate + Succinyl-CoA | cytosol | 6.2.1.5 | WP_057935876.1 and WP_057937385.1 | -
Fumarase | Fumarate + H2O <=> L-Malate | cytosol | 4.2.1.2 | WP_057940476.1 | -
Malate dehydrogenase | L-Malate + Nicotinamide adenine dinucleotide <=> H+ + Nicotinamide adenine dinucleotide - reduced + Oxaloacetate | cytosol | 1.1.1.37 | WP_057938269.1 or WP_057939707.1 | -
Citrate synthase | Acetyl-CoA + H2O + Oxaloacetate => Citrate + Coenzyme A + H+ | cytosol | 2.3.3.3 | WP_057935763.1 | -
Aconitase | Citrate <=> Isocitrate | cytosol | 4.2.1.3 | WP_057937494.1 or WP_057940039.1 | -
Aconitase (half-reaction B, Isocitrate hydro-lyase) | Cis-Aconitate + H2O <=> Isocitrate | cytosol | 4.2.1.3 | WP_057937494.1 | -
Isocitrate dehydrogenase (NADP) | Isocitrate + Nicotinamide adenine dinucleotide phosphate <=> 2-Oxoglutarate + CO2 + Nicotinamide adenine dinucleotide phosphate - reduced | cytosol | 1.1.1.42 | WP_057940004.1 | -
2-Oxogluterate dehydrogenase | 2-Oxoglutarate + Coenzyme A + Nicotinamide adenine dinucleotide => CO2 + Nicotinamide adenine dinucleotide - reduced + Succinyl-CoA | cytosol | 2.3.1.61 | WP_057939638.1 and WP_057939639.1 and WP_057939640.1 | -
2 oxoglutarate decarboxylase | 2-Oxoglutarate + H+ => CO2 + Succinic semialdehyde | cytosol | 4.1.1.71 | WP_057937291.1 | -
Aconitase (half-reaction A, Citrate hydro-lyase) | Citrate <=> Cis-Aconitate + H2O | cytosol | 4.2.1.3 | WP_057937494.1 | -
Succinate dehydrogenase | Flavin adenine dinucleotide reduced + Fumarate => Flavin adenine dinucleotide oxidized + Succinate | cytosol | 1.3.5.1 | WP_057938379.1 | -

Genes: WP_057937494.1, WP_057940039.1, WP_057938117.1, WP_057939639.1, WP_057939638.1, WP_057939640.1, WP_057935763.1, WP_057940476.1, WP_057940004.1, WP_057938269.1, WP_057939707.1, WP_057937291.1, WP_057938379.1, WP_057935876.1, WP_057937385.1

Subsystem: Citric Acid Cycle